# Pathways of neurodegeneration - multiple diseases - Mirounga leonina (Southern elephant seal) (part 1 of 2)
KEGG pathway mlx05022
Organism: Mirounga leonina (Southern elephant seal) (Eukaryotes > Animals > Mammals > Carnivora)
Projected from a reference pathway through KEGG orthologs, so not all of it need apply to this organism.
Class: Human Diseases > Neurodegenerative disease

Neurodegeneration is generally defined as progressive, irreversible loss of neurons, which may affect either the peripheral or central nervous system (CNS). Neurodegenerative diseases (NDs) include highly debilitating illnesses, such as Alzheimer (AD), Parkinson disease (PD), amyotrophic lateral sclerosis, Huntington disease, spinocerebellar ataxias, and prion diseases (PrD). The hallmark event, which is thought to be at the root of these diseases, is the progressive accumulation of misfolded protein aggregates. Major basic processes include abnormal protein dynamics due to deficiency of the ubiquitin-proteosome-autophagy system, oxidative stress and free radical formation, endoplasmic reticulum stress, mitochondrial dysfunction and (secondary) disruptions of axonal transport.

Interactions and regulation (reference wiring, genes placed by orthology)
- Protein binds UBA52 group (UBA52, RPS27A, UBB, 118007173 [RP-L40e], 118009288 [RP-S27Ae], 118010205 [RP-S27Ae], 118016711 [RP-S27Ae], 118019470 [RP-S27Ae]).
- PRNP inhibits the complex of PSMA2 group (PSMA2, PSMA4, PSMA8, PSMA7, PSMA5, PSMA1, PSMA3, PSMB6, PSMB7, PSMB3, PSMB2, PSMB5, PSMB1, PSMB4, 118002818 [PSMA6], 118002863 [PSMA6], 118024680 [PSMA6], 118015397 [PSMA2], 118010572 [PSMA1], 118010624 [PSMA1], 118020955 [PSMA1], 118021306 [PSMA1], 118021393 [PSMA1], 118022951 [PSMA1], 118025623 [PSMA1], 118018221 [PSMB5], 118001772 [PSMB1]) + PSMC2 group (PSMC2, PSMC1, PSMC4, PSMC6, PSMC3, PSMC5, PSMD2, PSMD1, PSMD3, PSMD9, PSMD12, PSMD11, PSMD6, PSMD7, PSMD13, PSMD4, PSMD14, PSMD8, ADRM1, SEM1, 117999772 [PSMC2], 118014709 [PSMC6], 118014830 [PSMD12]).
- SOD1 inhibits the complex of PSMA2 group + PSMC2 group.
- SNCA inhibits the complex of PSMA2 group + PSMC2 group.
- Amyloid beta protein 40/Amyloid beta protein 42 inhibits the complex of PSMA2 group + PSMC2 group.
- HTT inhibits the complex of PSMA2 group + PSMC2 group.
- TARDBP indirectly activates PSMA2 group.
- Amyloid beta protein 40/Amyloid beta protein 42 activates CHRM1/CHRM3/CHRM5 and GRIN1 group (GRIN1, GRIN2A, GRIN2B, GRIN2C, GRIN2D).
- Amyloid beta protein 40/Amyloid beta protein 42 indirectly activates GRM5.
- CHRM1/CHRM3/CHRM5 activates GNAQ.
- GNAQ activates PLCB2 group (PLCB2, PLCB4, PLCB1, PLCB3, PLCG1).
- PLCB2 group activates Diacylglycerol and D-myo-Inositol 1,4,5-trisphosphate.
- Diacylglycerol activates PRKCA/PRKCB/PRKCG.
- PRKCA/PRKCB/PRKCG inhibits TRPC3.
- D-myo-Inositol 1,4,5-trisphosphate activates ITPR1/ITPR2/ITPR3.
- GRM5 activates GNAQ.
- Acetylcholine activates CHRM1/CHRM3/CHRM5.
- SPTBN2 inhibits GRM1 by phosphorylation.
- GRM1 activates GNAQ.
- UBE2L3 group (UBE2L3, UBE2L6, 118005507 [UBE2L3], 118016499 [UBE2L3], 118021771 [UBE2L3]) binds UBA52 group.
- PRNP indirectly activates GRIN1 group.
- PSEN1/PSEN2 activates ITPR1/ITPR2/ITPR3 and RYR1/RYR2/RYR3.
- VAPB inhibits ATF6.
- ATF6 induces expression of DDIT3, HSPA5 and XBP1.
- UBA1/UBA7/118026167 [UBE1] binds UBA52 group.
- L-Glutamate activates GRM5, GRIN1 group and GRIA1 group (GRIA1, GRIA2, GRIA3, GRIA4).
- PDYN activates GRIN1 group.
- HTT has lost its interaction with DLG4.
- DLG4 activates GRIN1 group.
- 118001822 [PARK2]/118001946 [PARK2] activates PLCB2 group.
- HTT activates ITPR1/ITPR2/ITPR3.
- ATXN2L/ATXN2/ATXN3 activates ITPR1/ITPR2/ITPR3.
- Calcium cation activates CALM3 group (CALM3, CALM1, CALML4, CALM2, CALML6, CALML3, 118012486 [CALM], 118016596 [CALM], 118020691 [CALM], 118021903 [CALM]).
- CALM3 group activates PPP3CB group (PPP3CB, PPP3CC, PPP3CA, PPP3R1, PPP3R2).
- PPP3CB group activates BAD by dephosphorylation.
- BAD indirectly activates 118012283 [CYC]/118019630 [CYC]/118020883 [CYC].
- 118012283 [CYC]/118019630 [CYC]/118020883 [CYC] activates CASP9.
- CASP9 activates CASP3.
- SOD1 inhibits HSPA5.
- HSPA5 inhibits ATF6, ERN1 and EIF2AK3.
- ERN1 activates XBP1 and TRAF2.
- TRAF2 activates MAP3K5 and 118013166 [CASP12].
- MAP3K5 activates MAP2K7.
- MAP2K7 activates MAPK8/MAPK9/118010368 [JNK] by phosphorylation.
- XBP1 induces expression of DDIT3.
- EIF2AK3 activates EIF2S1.
- EIF2S1 activates ATF4.
- ATF4 induces expression of DDIT3.
- SNCA inhibits HSPA5.
- Amyloid beta protein 40/Amyloid beta protein 42 activates CACNA1B group (CACNA1B, CACNA1C, CACNA1D, CACNA1F, CACNA1S), 118022967 [CHRNA7] and FAS.
- FAS activates FADD.
- FADD activates CASP8.
- CASP8 activates BID.
- BID activates BAX and BAK1.
- PRNP inhibits CACNA1B group.
- HTT inhibits STX1A.
- STX1A inhibits CACNA1B group.
- PRNP inhibits HSPA5.
- HTT activates MAP3K10.
- MAP3K10 activates MAP2K7 by phosphorylation.
- Rotenone inhibits ND1 group (ND1, ND2, ND3, ND4, ND4L, ND5, ND6, NDUFV1, NDUFV2, NDUFV3, NDUFA1, NDUFA2, NDUFA3, COXFA4L2, COXFA4, NDUFA5, NDUFA6, NDUFA7, NDUFA8, NDUFA9, NDUFA10, NDUFAB1, NDUFA11, NDUFA12, NDUFA13, NDUFB1, NDUFB2, NDUFB3, NDUFB4, NDUFB5, NDUFB6, NDUFB7, NDUFB8, NDUFB9, NDUFB10, NDUFB11, NDUFS1, NDUFS2, NDUFS3, NDUFS5, NDUFS6, NDUFS7, NDUFS8, NDUFC1, NDUFC2, 117999192 [NDUFA1], 118005005 [NDUFA1], 118006077 [NDUFA1], 118006627 [NDUFA1], 118024594 [NDUFA1], 118008941 [NDUFA3], 118013193 [NDUFA3], 118026286 [NDUFA3], 118000306 [NDUFA4], 118004320 [NDUFA4], 118011073 [NDUFA4], 118013652 [NDUFA4], 118013723 [NDUFA4], 118017566 [NDUFA4], 118019915 [NDUFA4], 118021900 [NDUFA4], 118025972 [NDUFA4], 118000958 [NDUFA5], 118009157 [NDUFA8], 118016476 [NDUFA8], 117997521 [NDUFA12], 118009264 [NDUFB1], 118025455 [NDUFB1], 118026254 [NDUFB9], 118006687 [NDUFS4], 118006809 [NDUFS4], 118021333 [NDUFS4], 117998200 [NDUFS5], 117999059 [NDUFS5], 118027278 [NDUFS5], 118008977 [NDUFC1], 118023788 [NDUFC1]).
- FASLG activates FAS.
- 1-Methyl-4-phenylpyridinium inhibits ND1 group.
- PINK1 inhibits ND1 group.
- SNCA inhibits ND1 group.
- TARDBP inhibits ND1 group.
- LRRK2 indirectly activates 118012283 [CYC]/118019630 [CYC]/118020883 [CYC].
- HTT has lost its interaction with the complex of HIP1 + IFT57 + CASP8.
- The complex of HIP1 + IFT57 + CASP8 activates CASP3.
- 118013166 [CASP12] activates CASP3.
- Maneb inhibits CYTB group (CYTB, 118022759 [UQCRFS1], 118015299 [CYC1], 118005048 [QCR1], 117999153 [QCR2], 118019464 [QCR6], 118008962 [QCR7], 118009132 [QCR7], 118014721 [QCR7], 118015043 [QCR7], 118016628 [QCR8], 118018636 [QCR9], 118006000 [QCR10]).
- SOD1 inhibits VDAC1/118004524 [VDAC1] and TOMM40/TOMM40L.
- SOD1 indirectly activates Superoxide/Hydrogen peroxide.
- Amyloid beta protein 40/Amyloid beta protein 42 inhibits COX3 group (COX3, COX1, COX2, COX7A2L, 118001502 [COX4], 118011354 [COX4], 118023493 [COX4], 118003100 [COX5A], 118008215 [COX5B], 118009813 [COX5B], 117999554 [COX6A], 118002938 [COX6A], 118018546 [COX6A], 117997912 [COX6B], 118001264 [COX6B], 118003073 [COX6B], 118012351 [COX6B], 118022877 [COX6B], 118005417 [COX6C], 118025026 [COX6C], 118001468 [COX7A], 118008635 [COX7A], 118022879 [COX7A], 118010248 [COX7B], 118015405 [COX7B], 118026049 [COX7B], 117998533 [COX7C], 118009891 [COX7C], 118013136 [COX7C], 118014377 [COX7C], 118016969 [COX7C], 117998506 [COX8], 118010255 [COX8], 118015981 [COX8], 118023545 [COX8], 118025936 [COX8]).
- HTT inhibits SDHA group (SDHA, SDHB, SDHC, SDHD, 118001049 [SDHC]) and CYTB group.
- BCL2 inhibits VDAC1/118004524 [VDAC1].
- HTRA2 inhibits 118012283 [CYC]/118019630 [CYC]/118020883 [CYC].
- TRAP1 inhibits 118012283 [CYC]/118019630 [CYC]/118020883 [CYC].
- APAF1 activates CASP9.
- PINK1 has lost its interaction with 118001822 [PARK2]/118001946 [PARK2].
- 118001822 [PARK2]/118001946 [PARK2] has lost its interaction with MFN1/MFN2.
- Amyloid beta protein 40/Amyloid beta protein 42 activates PPID.
- Amyloid beta protein 40/Amyloid beta protein 42 inhibits HSD17B10.
- HSD17B10 activates VDAC1 group (VDAC1, SLC25A4, SLC25A5, SLC25A31, SLC25A6, PPIF, VDAC2, VDAC3, 118004524 [VDAC1], 118012526 [VDAC3]).
- VDAC1 group indirectly activates 118012283 [CYC]/118019630 [CYC]/118020883 [CYC].
- PPID activates VDAC1 group.
- PARK7 has lost its interaction with BCL2L1.
- BCL2L1 has lost its interaction with BAX.
- BAX indirectly activates 118012283 [CYC]/118019630 [CYC]/118020883 [CYC].
- 118001822 [PARK2]/118001946 [PARK2] has lost its interaction with BAX.
- TNF activates TNFRSF1A/TNFRSF1B.
- TNFRSF1A/TNFRSF1B activates DAXX.
- DAXX activates MAP3K5.
- MAP3K5 activates MAP2K3 and MAP2K6 by phosphorylation.
- MAP2K3 activates MAPK11 group (MAPK11, MAPK12, MAPK13, MAPK14) by phosphorylation.
- MAP2K6 activates MAPK11 group by phosphorylation.
- OPTN has lost its interaction with MAP1LC3A group (MAP1LC3A, MAP1LC3C, MAP1LC3B, 118011081 [MAP1LC]).
- NEFL inhibits KIF5B group (KIF5B, KIF5A, KIF5C, KLC3, KLC4, KLC1, KLC2).
- The complex of TBK1 + TANK activates SMCR8 by phosphorylation.
- The complex of TBK1 + TANK has lost its interaction with SQSTM1.
- SQSTM1 has lost its interaction with MAP1LC3A group.
- RAB1A has lost its interaction with C9orf72.
- C9orf72 has lost its interaction with the complex of ULK1/ULK2 + ATG13 + ATG101.
- The complex of ULK1/ULK2 + ATG13 + ATG101 activates the complex of BECN2/BECN1 + PIK3R4 by phosphorylation.
- AMBRA1 activates BECN2/BECN1 by phosphorylation.
- HTT inhibits BECN2/BECN1.
- ATXN3 has lost its interaction with BECN2/BECN1.
- ALS2 has lost its interaction with RAB5A.
- ALS2 binds RAC1/118018155 [RAC1].
- PSEN1 activates GSK3B.
- GSK3B inhibits KIF5B group by phosphorylation.
- NEFM inhibits KIF5B group.
- NEFH inhibits KIF5B group.
- MTOR inhibits ULK1/ULK2.
- ATG101 activates RB1CC1 by phosphorylation.
- The complex of BECN2/BECN1 + PIK3R4 + 118019622 [NRBF2]/118020106 [NRBF2] + PIK3C3 + ATG14 activates 1-Phosphatidyl-1D-myo-inositol 3-phosphate.
- 1-Phosphatidyl-1D-myo-inositol 3-phosphate activates WIPI2/WIPI1/118016252 [WIPI1_2] and ZFYVE1.
- ATG2B/ATG2A binds WIPI2/WIPI1/118016252 [WIPI1_2].
- Calcium cation activates PPP3CB group and CAPN1/CAPN2.
- CAPN1/CAPN2 activates CDK5R1.
- PPP3CB group activates GSK3B.
- GSK3B activates MAPT by phosphorylation.
- MAPT inhibits TUBA1C group (TUBA1C, TUBAL3, TUBA8, 117999803 [TUBA], 117999807 [TUBA], 118008882 [TUBA], 118008883 [TUBA], 118012024 [TUBA], 118014190 [TUBA]) and TUBB4A group (TUBB4A, TUBB6, TUBB4B, TUBB1, TUBB, TUBB2B, 118023396 [TUBB], 118027399 [TUBB]).
- CALM3 group activates CAMK2G group (CAMK2G, CAMK2B, CAMK2D, 118006598 [CAMK2], 118006728 [CAMK2]).
- CAMK2G group activates MAPT by phosphorylation.
- CDK5R1 activates MAPT by phosphorylation.
- PRNP activates GSK3B and CSNK2A1/CSNK2A2/CSNK2B.
- CSNK2A1/CSNK2A2/CSNK2B inhibits KIF5B group by phosphorylation.
- HTT activates MAPK8/MAPK9/118010368 [JNK].
- MAPK8/MAPK9/118010368 [JNK] inhibits KIF5B group by phosphorylation.
- FZD7 group (FZD7, FZD1, FZD2, FZD3, FZD4, FZD5, FZD8, FZD6, FZD9, FZD10) activates DVL2/DVL3/DVL1.
- DVL2/DVL3/DVL1 inhibits GSK3B.
- GSK3B inhibits CTNNB1 by phosphorylation.
- CDK5 activates MAPT by phosphorylation.
- SOD1 inhibits DNAH3 group (DNAH3, DNAH2, DNAH9, DNAH8, DNAH12, DNAH1, DNAH5, DNAH6, DNAH7, DNAH14, DNAH10, DNAH11, DNAH17, DNALI1, DNAI1, DNAI2, DNAL1, DNAL4).
- Amyloid beta protein 40/Amyloid beta protein 42 activates AGER.
- Amyloid beta protein 40/Amyloid beta protein 42 indirectly activates DKK4/DKK1/DKK2.
- DKK4/DKK1/DKK2 inhibits WNT1 group (WNT1, WNT2B, WNT2, WNT3A, WNT3, WNT4, WNT5A, WNT5B, WNT6, WNT7B, WNT7A, WNT8A, WNT8B, WNT9A, WNT9B, WNT10B, WNT10A, WNT11, WNT16).
- WNT1 group activates the complex of LRP5/LRP6 + FZD7 group.
- AGER activates HRAS/KRAS/NRAS and NOX1/CYBB/NOX4.
- NOX1/CYBB/NOX4 activates Superoxide.
- Superoxide activates RELA/NFKB1.
- RELA/NFKB1 induces expression of NOS2, PTGS2, TNF, IL6, IL1A/IL1B and CSF1.
- HRAS/KRAS/NRAS activates ARAF/BRAF/RAF1.
- ARAF/BRAF/RAF1 activates MAP2K1/MAP2K2 by phosphorylation.
- MAP2K1/MAP2K2 activates MAPK3/MAPK1 by phosphorylation.
- [Protein]-N(epsilon)-(carboxymethyl)lysine/[Protein]-N(epsilon)-(carboxyethyl)lysine/[Protein]-pyrraline activates AGER.

Genes
- WNT2B (118018995): protein Wnt-2b [K00182]
- WNT2 (118021014): protein Wnt-2 [K00182]
- SDHA (118006277): succinate dehydrogenase [ubiquinone] flavoprotein subunit, mitochondrial isoform X1 [K00234; EC 1.3.5.1]
- SDHB (118019953): succinate dehydrogenase [ubiquinone] iron-sulfur subunit, mitochondrial [K00235; EC 1.3.5.1]
- 118001049: succinate dehydrogenase (ubiquinone) cytochrome b560 subunit [K00236]
- SDHC (118014021): succinate dehydrogenase cytochrome b560 subunit, mitochondrial [K00236]
- SDHD (118013236): succinate dehydrogenase [ubiquinone] cytochrome b small subunit, mitochondrial isoform X1 [K00237]
- WNT3A (118026858): protein Wnt-3a [K00312]
- WNT3 (118027173): proto-oncogene Wnt-3 [K00312]
- WNT4 (118019912): protein Wnt-4 [K00408]
- 118022759: ubiquinol-cytochrome c reductase iron-sulfur subunit [K00411; EC 7.1.1.8]
- CYTB (4355869): cytochrome b [K00412]
- 118015299: ubiquinol-cytochrome c reductase cytochrome c1 subunit [K00413]
- 118005048: cytochrome b-c1 complex subunit 1, mitochondrial isoform X1 [K00414]
- 117999153: cytochrome b-c1 complex subunit 2, mitochondrial [K00415]
- 118019464: ubiquinol-cytochrome c reductase subunit 6 [K00416]
- 118008962: ubiquinol-cytochrome c reductase subunit 7 [K00417]
- 118009132: ubiquinol-cytochrome c reductase subunit 7 [K00417]
- 118014721: ubiquinol-cytochrome c reductase subunit 7 [K00417]
- 118015043: ubiquinol-cytochrome c reductase subunit 7 [K00417]
- 118016628: ubiquinol-cytochrome c reductase subunit 8 [K00418]
- 118018636: ubiquinol-cytochrome c reductase subunit 9 [K00419]
- 118006000: ubiquinol-cytochrome c reductase subunit 10 [K00420]
- 117997537: glutathione peroxidase [K00432; EC 1.11.1.9]
- 117997538: glutathione peroxidase [K00432; EC 1.11.1.9]
- GPX2 (118002296): glutathione peroxidase 2 [K00432; EC 1.11.1.9]
- GPX1 (118005154): glutathione peroxidase 1 [K00432; EC 1.11.1.9]
- 118006667: glutathione peroxidase [K00432; EC 1.11.1.9]
- GPX3 (118006800): glutathione peroxidase 3 [K00432; EC 1.11.1.9]
- GPX8 (118016788): probable glutathione peroxidase 8 isoform X1 [K00432; EC 1.11.1.9]
- GPX7 (118019404): glutathione peroxidase 7 [K00432; EC 1.11.1.9]
- WNT5A (118005025): protein Wnt-5a isoform X1 [K00444]
- WNT5B (118025802): protein Wnt-5b isoform X1 [K00444]
- WNT6 (118011751): protein Wnt-6 [K00445]
- WNT7B (117998566): protein Wnt-7b isoform X1 [K00572]
- WNT7A (118005134): protein Wnt-7a [K00572]
- WNT8A (118017183): protein Wnt-8a [K00714]
- WNT8B (118024994): protein Wnt-8b [K00714]
- PIK3C3 (118004647): phosphatidylinositol 3-kinase catalytic subunit type 3 [K00914; EC 2.7.1.137]
- WNT9A (118026884): protein Wnt-9a [K01064]
- WNT9B (118027171): protein Wnt-9b [K01064]
- PLCG1 (118011488): 1-phosphatidylinositol 4,5-bisphosphate phosphodiesterase gamma-1 isoform X1 [K01116; EC 3.1.4.11]
- WNT10B (118008893): protein Wnt-10b [K01357]
- WNT10A (118011750): protein Wnt-10a [K01357]
- CAPN1 (118016038): calpain-1 catalytic subunit [K01367; EC 3.4.22.52]
- WNT11 (118004067): protein Wnt-11 [K01384]
- WNT16 (118021382): protein Wnt-16 isoform X1 [K01558]
- APAF1 (117998841): apoptotic protease-activating factor 1 isoform X1 [K02084]
- APC2 (118005119): adenomatous polyposis coli protein 2 [K02085]
- APC (118017527): adenomatous polyposis coli protein isoform X1 [K02085]
- CDK5 (118026782): cyclin-dependent-like kinase 5 [K02090; EC 2.7.11.22]
- CTNNB1 (118002288): catenin beta-1 [K02105]
- ATP8 (4355865): ATP synthase F0 subunit 8 [K02125]
- ATP6 (4355864): ATP synthase F0 subunit 6 [K02126]
- ATP5PB (118019006): ATP synthase F(0) complex subunit B1, mitochondrial [K02127]
- 118000847: F-type H+-transporting ATPase subunit c [K02128]
- ATP5MC2 (118008780): ATP synthase F(0) complex subunit C2, mitochondrial isoform X1 [K02128]
- 118012240: F-type H+-transporting ATPase subunit c [K02128]
- ATP5MC3 (118012306): ATP synthase F(0) complex subunit C3, mitochondrial [K02128]
- 118016240: F-type H+-transporting ATPase subunit c [K02128]
- 118021108: F-type H+-transporting ATPase subunit c [K02128]
- 118023337: F-type H+-transporting ATPase subunit c [K02128]
- ATP5MC1 (118024792): ATP synthase F(0) complex subunit C1, mitochondrial [K02128]
- 118026484: F-type H+-transporting ATPase subunit c [K02128]
- 118000514: F-type H+-transporting ATPase subunit 6 [K02131]
- 118014566: F-type H+-transporting ATPase subunit 6 [K02131]
- 118018060: F-type H+-transporting ATPase subunit 6 [K02131]
- ATP5PF (118018787): ATP synthase-coupling factor 6, mitochondrial [K02131]
- 118019306: F-type H+-transporting ATPase subunit 6 [K02131]
- 118019784: F-type H+-transporting ATPase subunit 6 [K02131]
- 118020828: F-type H+-transporting ATPase subunit 6 [K02131]
- 118020909: F-type H+-transporting ATPase subunit 6 [K02131]
- 118021844: F-type H+-transporting ATPase subunit 6 [K02131]
- ATP5F1A (118004416): ATP synthase subunit alpha, mitochondrial [K02132]
- 118012585: F-type H+-transporting ATPase subunit alpha [K02132]
- ATP5F1B (118008699): ATP synthase subunit beta, mitochondrial [K02133; EC 7.1.2.2]
- ATP5F1D (118005812): ATP synthase subunit delta, mitochondrial [K02134]
- 118013637: F-type H+-transporting ATPase subunit epsilon [K02135]
- 118013662: F-type H+-transporting ATPase subunit epsilon [K02135]
- ATP5F1E (118024015): ATP synthase subunit epsilon, mitochondrial [K02135]
- 118014290: F-type H+-transporting ATPase subunit gamma [K02136]
- ATP5F1C (118021601): ATP synthase subunit gamma, mitochondrial isoform X1 [K02136]
- 118001601: F-type H+-transporting ATPase subunit O [K02137]
- 118004098: F-type H+-transporting ATPase subunit O [K02137]
- ATP5PO (118018842): ATP synthase subunit O, mitochondrial [K02137]
- 117999517: F-type H+-transporting ATPase subunit d [K02138]
- 118010299: F-type H+-transporting ATPase subunit d [K02138]
- 118014376: F-type H+-transporting ATPase subunit d [K02138]
- 118017147: F-type H+-transporting ATPase subunit d [K02138]
- ATP5PD (118024289): ATP synthase subunit d, mitochondrial [K02138]
- 118026298: F-type H+-transporting ATPase subunit d [K02138]
- AXIN1 (118021650): axin-1 isoform X1 [K02157]
- BAD (118016000): bcl2-associated agonist of cell death [K02158]
- BAX (117998245): apoptosis regulator BAX isoform X1 [K02159]
- BCL2 (118004389): apoptosis regulator Bcl-2 isoform X1 [K02161]
- DKK4 (118009919): dickkopf-related protein 4 [K02165]
- DKK1 (118012979): dickkopf-related protein 1 [K02165]
- DKK2 (118027074): dickkopf-related protein 2 [K02165]
- CALM3 (117998176): calmodulin-3 [K02183]
- CALM1 (118002566): calmodulin-1 [K02183]
- CALML4 (118003137): LOW QUALITY PROTEIN: calmodulin-like protein 4 [K02183]
- CALM2 (118008161): calmodulin-2 [K02183]
- 118012486: calmodulin-like [K02183]
- 118016596: calmodulin-1-like [K02183]
- CALML6 (118019658): calmodulin-like protein 6 [K02183]
- 118020691: calmodulin-1-like [K02183]
- CALML3 (118021620): calmodulin-like protein 3 [K02183]
- 118021903: calmodulin-like [K02183]
- CASP3 (118010074): caspase-3 isoform X1 [K02187; EC 3.4.22.56]
- FZD2 (118024980): frizzled-2 isoform X1 [K02235]
- COX1 (4355866): cytochrome c oxidase subunit I [K02256; EC 7.1.1.9]
- COX2 (4355867): cytochrome c oxidase subunit II [K02261]
- COX3 (4355868): cytochrome c oxidase subunit III [K02262]
- 118001502: cytochrome c oxidase subunit 4 [K02263]
- 118011354: cytochrome c oxidase subunit 4 [K02263]
- 118023493: cytochrome c oxidase subunit 4 [K02263]
- 118003100: cytochrome c oxidase subunit 5a [K02264]
- 118008215: cytochrome c oxidase subunit 5b [K02265]
- 118009813: cytochrome c oxidase subunit 5b [K02265]
- 117999554: cytochrome c oxidase subunit 6a [K02266]
- 118002938: cytochrome c oxidase subunit 6a [K02266]
- 118018546: cytochrome c oxidase subunit 6a [K02266]
- 117997912: cytochrome c oxidase subunit 6b [K02267]
- 118001264: cytochrome c oxidase subunit 6b [K02267]
- 118003073: cytochrome c oxidase subunit 6b [K02267]
- 118012351: cytochrome c oxidase subunit 6b [K02267]
- 118022877: cytochrome c oxidase subunit 6b [K02267]
- 118005417: cytochrome c oxidase subunit 6c [K02268]
- 118025026: cytochrome c oxidase subunit 6c [K02268]
- 118001468: cytochrome c oxidase subunit 7a [K02270]
- COX7A2L (118007814): cytochrome c oxidase subunit 7a [K02270]
- 118008635: cytochrome c oxidase subunit 7a [K02270]
- 118022879: cytochrome c oxidase subunit 7a [K02270]
- 118010248: cytochrome c oxidase subunit 7b [K02271]
- 118015405: cytochrome c oxidase subunit 7b [K02271]
- 118026049: cytochrome c oxidase subunit 7b [K02271]
- 117998533: cytochrome c oxidase subunit 7c [K02272]
- 118009891: cytochrome c oxidase subunit 7c [K02272]
- 118013136: cytochrome c oxidase subunit 7c [K02272]
- 118014377: cytochrome c oxidase subunit 7c [K02272]
- 118016969: cytochrome c oxidase subunit 7c [K02272]
- 117998506: cytochrome c oxidase subunit 8 [K02273]
- 118010255: cytochrome c oxidase subunit 8 [K02273]
- 118015981: cytochrome c oxidase subunit 8 [K02273]
- 118023545: cytochrome c oxidase subunit 8 [K02273]
- 118025936: cytochrome c oxidase subunit 8 [K02273]
- DAXX (118000578): death domain-associated protein 6 isoform X1 [K02308]
- FZD3 (118022125): frizzled-3 [K02329]
- DVL2 (117999990): segment polarity protein dishevelled homolog DVL-2 isoform X1 [K02353]
- DVL3 (118006887): segment polarity protein dishevelled homolog DVL-3 isoform X1 [K02353]
- DVL1 (118020123): segment polarity protein dishevelled homolog DVL-1 isoform X1 [K02353]
- FZD4 (118003939): frizzled-4 [K02354]
- FADD (118016168): FAS-associated death domain protein [K02373]
- FZD5 (118012097): frizzled-5 [K02375]
- FZD8 (118026631): frizzled-8 [K02375]
- FZD6 (118015096): frizzled-6 [K02376]
- FZD7 (118012141): frizzled-7 [K02432]
- FZD1 (118020735): frizzled-1 [K02432]
- NFKB1 (118027047): nuclear factor NF-kappa-B p105 subunit isoform X1 [K02580]
- PRKCA (118024347): protein kinase C alpha type isoform X1 [K02677; EC 2.7.11.13]
- PSMA1 (118004315): proteasome subunit alpha type-1 isoform X1 [K02725; EC 3.4.25.1]
- 118010572: proteasome subunit alpha type-1-like [K02725; EC 3.4.25.1]
- 118010624: proteasome subunit alpha type-1-like [K02725; EC 3.4.25.1]
- 118020955: proteasome subunit alpha type-1-like [K02725; EC 3.4.25.1]
- 118021306: proteasome subunit alpha type-1-like [K02725; EC 3.4.25.1]
- 118021393: proteasome subunit alpha type-1-like [K02725; EC 3.4.25.1]
- 118022951: proteasome subunit alpha type-1-like [K02725; EC 3.4.25.1]
- 118025623: proteasome subunit alpha type-1-like [K02725; EC 3.4.25.1]
- 118015397: proteasome subunit alpha type-2-like [K02726; EC 3.4.25.1]
- PSMA2 (118024545): proteasome subunit alpha type-2 [K02726; EC 3.4.25.1]
- PSMA3 (118002313): proteasome subunit alpha type-3 [K02727; EC 3.4.25.1]
- PSMA4 (118023143): proteasome subunit alpha type-4 [K02728; EC 3.4.25.1]
- PSMA5 (118019037): proteasome subunit alpha type-5 [K02729; EC 3.4.25.1]
- 118002818: proteasome subunit alpha type-6 isoform X1 [K02730; EC 3.4.25.1]
- 118002863: proteasome subunit alpha type-6 isoform X1 [K02730; EC 3.4.25.1]
- 118024680: proteasome subunit alpha type-6-like [K02730; EC 3.4.25.1]
- PSMA8 (118004526): proteasome subunit alpha-type 8 isoform X1 [K02731; EC 3.4.25.1]
- PSMA7 (118024028): proteasome subunit alpha type-7 [K02731; EC 3.4.25.1]
- 118001772: proteasome subunit beta type-1 [K02732; EC 3.4.25.1]
- PSMB1 (118001885): proteasome subunit beta type-1 [K02732; EC 3.4.25.1]
- PSMB2 (118019701): proteasome subunit beta type-2 [K02734; EC 3.4.25.1]
- PSMB3 (118024828): proteasome subunit beta type-3 [K02735; EC 3.4.25.1]
- PSMB4 (118000345): proteasome subunit beta type-4 [K02736; EC 3.4.25.1]
- PSMB5 (118003203): proteasome subunit beta type-5 [K02737; EC 3.4.25.1]
- 118018221: proteasome subunit beta type-5-like [K02737; EC 3.4.25.1]
- PSMB6 (117999966): proteasome subunit beta type-6 [K02738; EC 3.4.25.1]
- PSMB7 (118017695): proteasome subunit beta type-7 isoform X1 [K02739; EC 3.4.25.1]
- HRAS (118016228): GTPase HRas isoform X1 [K02833]
- FZD9 (117999200): frizzled-9 [K02842]
- FZD10 (118018686): frizzled-10 [K02842]
- UBA52 (118005000): ubiquitin-60S ribosomal protein L40 [K02927]
- 118007173: ubiquitin-large subunit ribosomal protein L40e [K02927]
- RPS27A (118008118): ubiquitin-40S ribosomal protein S27a [K02977]
- 118009288: ubiquitin-small subunit ribosomal protein S27Ae [K02977]
- 118010205: ubiquitin-small subunit ribosomal protein S27Ae [K02977]
- 118016711: ubiquitin-small subunit ribosomal protein S27Ae [K02977]
- 118019470: ubiquitin-small subunit ribosomal protein S27Ae [K02977]
- PSMD2 (118006897): 26S proteasome non-ATPase regulatory subunit 2 [K03028]
- PSMD4 (118000336): 26S proteasome non-ATPase regulatory subunit 4 isoform X1 [K03029]
- PSMD14 (118012403): 26S proteasome non-ATPase regulatory subunit 14 [K03030]
- PSMD8 (118022700): 26S proteasome non-ATPase regulatory subunit 8 [K03031]
- PSMD1 (118011954): 26S proteasome non-ATPase regulatory subunit 1 [K03032]
- PSMD3 (118024848): 26S proteasome non-ATPase regulatory subunit 3 [K03033]
- 118014830: 26S proteasome regulatory subunit N5 [K03035]
- PSMD12 (118024353): 26S proteasome non-ATPase regulatory subunit 12 [K03035]
- PSMD11 (118025330): 26S proteasome non-ATPase regulatory subunit 11 isoform X1 [K03036]
- PSMD6 (118005325): 26S proteasome non-ATPase regulatory subunit 6 [K03037]
- PSMD7 (118023608): 26S proteasome non-ATPase regulatory subunit 7 [K03038]
- PSMD13 (118016235): 26S proteasome non-ATPase regulatory subunit 13 isoform X1 [K03039]
- 117999772: 26S proteasome regulatory subunit T1 [K03061]
- PSMC2 (118020657): 26S proteasome regulatory subunit 7 [K03061]
- PSMC1 (118002372): 26S proteasome regulatory subunit 4 [K03062]
- PSMC4 (118022663): 26S proteasome regulatory subunit 6B [K03063]
- PSMC6 (118002671): 26S proteasome regulatory subunit 10B isoform X1 [K03064]
- 118014709: 26S proteasome regulatory subunit T4 [K03064]
- PSMC3 (118015836): 26S proteasome regulatory subunit 6A [K03065]
- PSMC5 (118024383): 26S proteasome regulatory subunit 8 isoform X1 [K03066]
- LRP5 (118016153): low-density lipoprotein receptor-related protein 5 [K03068]
- LRP6 (118025656): low-density lipoprotein receptor-related protein 6 isoform X1 [K03068]
- FRAT1 (118024369): proto-oncogene FRAT1 [K03069]
- FRAT2 (118024374): GSK-3-binding protein FRAT2 [K03069]
- GSK3B (118007057): glycogen synthase kinase-3 beta isoform X1 [K03083; EC 2.7.11.26]
- CSNK2A1 (118011365): casein kinase II subunit alpha isoform X1 [K03097; EC 2.7.11.1]
- CSNK2A2 (118023729): casein kinase II subunit alpha' [K03097; EC 2.7.11.1]
- CSNK2B (118027334): casein kinase II subunit beta isoform X1 [K03115]
- TNF (118027255): tumor necrosis factor [K03156]
- TNFRSF1A (118025746): tumor necrosis factor receptor superfamily member 1A isoform X1 [K03158]
- TRAF2 (118017503): TNF receptor-associated factor 2 [K03173; EC 2.3.2.27]
- UBA1 (118009656): ubiquitin-like modifier-activating enzyme 1 [K03178; EC 6.2.1.45]
- 118026167: ubiquitin-activating enzyme E1 [K03178; EC 6.2.1.45]
- WNT1 (118008496): proto-oncogene Wnt-1 [K03209]
- EIF2S1 (118002128): eukaryotic translation initiation factor 2 subunit 1 [K03237]
- CAT (118015754): catalase [K03781; EC 1.11.1.6]
- CAPN2 (118012992): calpain-2 catalytic subunit [K03853; EC 3.4.22.53]
- ND1 (4355870): NADH dehydrogenase subunit 1 [K03878; EC 7.1.1.2]
- ND2 (4355871): NADH dehydrogenase subunit 2 [K03879; EC 7.1.1.2]
- ND3 (4355872): NADH dehydrogenase subunit 3 [K03880; EC 7.1.1.2]
- ND4 (4355873): NADH dehydrogenase subunit 4 [K03881; EC 7.1.1.2]
- ND4L (4355874): NADH dehydrogenase subunit 4L [K03882; EC 7.1.1.2]
- ND5 (4355875): NADH dehydrogenase subunit 5 [K03883; EC 7.1.1.2]
- ND6 (4355876): NADH dehydrogenase subunit 6 [K03884; EC 7.1.1.2]
- NDUFS1 (118012110): NADH-ubiquinone oxidoreductase 75 kDa subunit, mitochondrial [K03934; EC 7.1.1.2]
- NDUFS2 (118014015): NADH dehydrogenase [ubiquinone] iron-sulfur protein 2, mitochondrial isoform X1 [K03935; EC 7.1.1.2]
